Pathway: Lysine biosynthesis - Candidatus Thiothrix singaporensis
KEGG pathway this00300
Organism: Candidatus Thiothrix singaporensis (Prokaryotes > Bacteria > other Gammaproteobacteria > Thiothrix)
Genes are placed on KEGG's reference pathway by orthology. The organism may not use every step.
Class: Metabolism > Amino acid metabolism

[Lysine biosynthesis, succinyl-DAP pathway, aspartate => lysine (module M00016, partly present)]
1. L-Aspartate => 4-Phospho-L-aspartate. ATP + L-Aspartate <=> ADP + 4-Phospho-L-aspartate (R00480, EC 2.7.2.4). Catalysed by aspartate kinase: HZT40_09835.
2. 4-Phospho-L-aspartate => L-Aspartate 4-semialdehyde. L-Aspartate 4-semialdehyde + Orthophosphate + NADP+ <=> 4-Phospho-L-aspartate + NADPH + H+ (R02291, EC 1.2.1.11). Catalysed by aspartate-semialdehyde dehydrogenase: asd (HZT40_22705), HZT40_16710.
3. L-Aspartate 4-semialdehyde => (2S,4S)-4-Hydroxy-2,3,4,5-tetrahydrodipicolinate. L-Aspartate 4-semialdehyde + Pyruvate <=> (2S,4S)-4-Hydroxy-2,3,4,5-tetrahydrodipicolinate + H2O (R10147, EC 4.3.3.7). Catalysed by 4-hydroxy-tetrahydrodipicolinate synthase: HZT40_16935.
4. (2S,4S)-4-Hydroxy-2,3,4,5-tetrahydrodipicolinate => 2,3,4,5-Tetrahydrodipicolinate. 2,3,4,5-Tetrahydrodipicolinate + NAD+ + H2O <=> (2S,4S)-4-Hydroxy-2,3,4,5-tetrahydrodipicolinate + NADH + H+ (R04198, EC 1.17.1.8). Catalysed by 4-hydroxy-tetrahydrodipicolinate reductase: dapB (HZT40_06625). Alternatively: 2,3,4,5-Tetrahydrodipicolinate + NADP+ + H2O <=> (2S,4S)-4-Hydroxy-2,3,4,5-tetrahydrodipicolinate + NADPH + H+ (R04199, EC 1.17.1.8). Catalysed by 4-hydroxy-tetrahydrodipicolinate reductase: dapB.
5. 2,3,4,5-Tetrahydrodipicolinate => N-Succinyl-2-L-amino-6-oxoheptanedioate. Succinyl-CoA + 2,3,4,5-Tetrahydrodipicolinate + H2O <=> CoA + N-Succinyl-2-L-amino-6-oxoheptanedioate (R04365, EC 2.3.1.117). Catalysed by 2,3,4,5-tetrahydropyridine-2,6-dicarboxylate N-succinyltransferase: dapD (HZT40_13945).
6. N-Succinyl-2-L-amino-6-oxoheptanedioate <=> N-Succinyl-LL-2,6-diaminoheptanedioate. N-Succinyl-LL-2,6-diaminoheptanedioate + 2-Oxoglutarate <=> N-Succinyl-2-L-amino-6-oxoheptanedioate + L-Glutamate (R04475, EC 2.6.1.17). Catalysed by acetylornithine/N-succinyldiaminopimelate aminotransferase: HZT40_21640, HZT40_17100; N-succinyldiaminopimelate aminotransferase: dapC (HZT40_13950).
7. N-Succinyl-LL-2,6-diaminoheptanedioate => LL-2,6-Diaminoheptanedioate. N-Succinyl-LL-2,6-diaminoheptanedioate + H2O <=> Succinate + LL-2,6-Diaminoheptanedioate (R02734, EC 3.5.1.18). Catalysed by succinyl-diaminopimelate desuccinylase: dapE (HZT40_05360).
8. LL-2,6-Diaminoheptanedioate <=> meso-2,6-Diaminoheptanedioate (R02735, EC 5.1.1.7). Catalysed by diaminopimelate epimerase: dapF (HZT40_15715).
9. meso-2,6-Diaminoheptanedioate => L-Lysine. Reaction R00451. No gene is listed for this step.

[Further reactions]
- meso-2,6-Diaminoheptanedioate => UDP-N-acetylmuramoyl-L-alanyl-gamma-D-glutamyl-meso-2,6-diaminopimelate. ATP + UDP-N-acetylmuramoyl-L-alanyl-D-glutamate + meso-2,6-Diaminoheptanedioate <=> ADP + Orthophosphate + UDP-N-acetylmuramoyl-L-alanyl-gamma-D-glutamyl-meso-2,6-diaminopimelate (R02788, EC 6.3.2.13). Catalysed by UDP-N-acetylmuramoyl-L-alanyl-D-glutamate--2,6-diaminopimelate ligase: HZT40_11790.
- L-Homoserine <=> L-Aspartate 4-semialdehyde. L-Homoserine + NAD+ <=> L-Aspartate 4-semialdehyde + NADH + H+ (R01773, EC 1.1.1.3). Catalysed by homoserine dehydrogenase: HZT40_10300.
- L-Homoserine <=> L-Aspartate 4-semialdehyde. L-Homoserine + NADP+ <=> L-Aspartate 4-semialdehyde + NADPH + H+ (R01775, EC 1.1.1.3). Catalysed by homoserine dehydrogenase: HZT40_10300.

[Compounds on the reference map, across all species]
Acetyl-CoA; 2-Oxoglutarate; L-Lysine; L-Aspartate; L-Homoserine; 2-Oxoadipate; L-Aspartate 4-semialdehyde; N6-(L-1,3-Dicarboxypropyl)-L-lysine; LL-2,6-Diaminoheptanedioate; meso-2,6-Diaminoheptanedioate; L-2-Aminoadipate; (R)-2-Hydroxybutane-1,2,4-tricarboxylate; 4-Phospho-L-aspartate; L-2-Amino-6-oxoheptanedioate; 2,3,4,5-Tetrahydrodipicolinate; (Z)-But-1-ene-1,2,4-tricarboxylate; L-2-Aminoadipate 6-semialdehyde; N6-Acetyl-LL-2,6-diaminoheptanedioate; N-Succinyl-LL-2,6-diaminoheptanedioate; N-Succinyl-2-L-amino-6-oxoheptanedioate; UDP-N-acetylmuramoyl-L-alanyl-gamma-D-glutamyl-meso-2,6-diaminopimelate; UDP-N-acetylmuramoyl-L-alanyl-D-glutamyl-6-carboxy-L-lysyl-D-alanyl-D-alanine; alpha-Aminoadipoyl-S-acyl enzyme; N-Acetyl-L-2-amino-6-oxopimelate; L-2-Aminoadipate adenylate; Homoisocitrate; L-Pyrrolysine; LysW-gamma-L-alpha-aminoadipate; LysW-gamma-L-alpha-aminoadipyl 6-phosphate; LysW-gamma-L-alpha-aminoadipate 6-semialdehyde; LysW-gamma-L-lysine; (2S,4S)-4-Hydroxy-2,3,4,5-tetrahydrodipicolinate; (2R,3R)-3-Methylornithine; (2R,3R)-3-Methylornithinyl-N6-lysine; (2R,3R)-3-Methylglutamyl-5-semialdehyde-N6-lysine

[Related pathways]
- Glycolysis / Gluconeogenesis; Citrate cycle (TCA cycle); Alanine, aspartate and glutamate metabolism; Glycine, serine and threonine metabolism; Lysine degradation; Peptidoglycan biosynthesis; Pyruvate metabolism
